Tetrahydrofolate interconversion in Xiphophorus couchianus

Class: One-carbon metabolism. Proteins placed by automatic annotation (unreviewed entries).

Member: glycine hydroxymethyltransferase (EC 2.1.2.1). Genes: ENSXCOG00000003313.1 (A0A3B5L1K1), ENSXCOG00000016047.1 (A0A3B5MB18)
  (6R)-5,10-methylene-5,6,7,8-tetrahydrofolate + glycine + H2O = (6S)-5,6,7,8-tetrahydrofolate + L-serine [RHEA:15481]
Member: methylenetetrahydrofolate reductase (NADPH) (EC 1.5.1.53); methylenetetrahydrofolate reductase [NAD(P)H] (EC 1.5.1.20). Genes: ENSXCOG00000002652.1 (A0A3B5KZ85)
  (6S)-5-methyl-5,6,7,8-tetrahydrofolate + NADP(+) = (6R)-5,10-methylene-5,6,7,8-tetrahydrofolate + NADPH + H(+) [RHEA:19817]
Member: methenyltetrahydrofolate cyclohydrolase (EC 3.5.4.9); formate--tetrahydrofolate ligase (EC 6.3.4.3). Genes: ENSXCOG00000011102.1 (A0A3B5LUU8)
  (6R)-5,10-methenyltetrahydrofolate + H2O = (6R)-10-formyltetrahydrofolate + H(+) [RHEA:23700]
  (6S)-5,6,7,8-tetrahydrofolate + formate + ATP = (6R)-10-formyltetrahydrofolate + ADP + phosphate [RHEA:20221]
Other members. Genes: ENSXCOG00000004422.1 (A0A3B5L4E0), ENSXCOG00000013900.1 (A0A3B5MFT5)
